Peptidoglycan recycling in Sulfurimonas lithotrophica

Class: Cell wall biogenesis. Proteins placed by automatic annotation (unreviewed entries).

Member: anhydro-N-acetylmuramic acid kinase (EC 2.7.1.170). Genes: anmK (FJR48_05180, A0A5P8P0C1)
  1,6-anhydro-N-acetyl-beta-muramate + ATP + H2O = N-acetyl-D-muramate 6-phosphate + ADP + H(+) [RHEA:24952]
